D-glycero-D-manno-heptose 7-phosphate biosynthesis in Conexivisphaera calida

Class: Carbohydrate biosynthesis. Proteins placed by automatic annotation (unreviewed entries).

Sub-pathway: D-glycero-alpha-D-manno-heptose 7-phosphate and D-glycero-beta-D-manno-heptose 7-phosphate from sedoheptulose 7-phosphate
Step 1 of 1: D-sedoheptulose-7-phosphate isomerase (EC 5.3.1.28). Genes: gmhA (NAS2_1393, A0A4V0P1S9)
  2 D-sedoheptulose 7-phosphate = D-glycero-alpha-D-manno-heptose 7-phosphate + D-glycero-beta-D-manno-heptose 7-phosphate [RHEA:27489]
